Molybdopterin biosynthesis in Cytobacillus gottheilii 1839

Genome GCF_018582665.1 (Bacilli); 11 of 12 orthologous groups present.

- ModA, ABC-type molybdate transport system, periplasmic component (COG0725): J1899_RS01675 (WP_214478720.1, 260 aa)
- ModB, ABC-type molybdate transport system, permease component (COG4149): J1899_RS01670 (WP_214477102.1, 221 aa)
- MoaA, GTP 3',8-cyclase MoaA (COG2896; EC 4.1.99.22): J1899_RS07375 (WP_214478252.1, 338 aa)
  GTP + AH2 + S-adenosyl-L-methionine = (8S)-3',8-cyclo-7,8-dihydroguanosine 5'-triphosphate + 5'-deoxyadenosine + L-methionine + A + H(+)
- MoaC, Molybdenum cofactor biosynthesis enzyme MoaC (COG0315; EC 4.6.1.17): J1899_RS02115 (WP_066450600.1, 161 aa)
  (8S)-3',8-cyclo-7,8-dihydroguanosine 5'-triphosphate = cyclic pyranopterin phosphate + diphosphate
- MoaE, Molybdopterin synthase catalytic subunit MoaE (COG0314; EC 2.8.1.12): J1899_RS21255 (WP_066442213.1, 154 aa)
  2 [molybdopterin-synthase sulfur-carrier protein]-C-terminal-Gly-aminoethanethioate + cyclic pyranopterin phosphate + H2O = molybdopterin + 2 [molybdopterin-synthase sulfur-carrier protein]-C-terminal Gly-Gly + 2 H(+)
- MoaD, Molybdopterin synthase sulfur carrier subunit MoaD (COG1977; EC 2.8.1.12): J1899_RS21250 (WP_066442215.1, 77 aa)
  2 [molybdopterin-synthase sulfur-carrier protein]-C-terminal-Gly-aminoethanethioate + cyclic pyranopterin phosphate + H2O = molybdopterin + 2 [molybdopterin-synthase sulfur-carrier protein]-C-terminal Gly-Gly + 2 H(+)
- MobA, Molybdopterin-guanine dinucleotide biosynthesis protein A (COG0746; EC 2.7.7.77): J1899_RS21270 (WP_214476558.1, 199 aa)
  Mo-molybdopterin + GTP + H(+) = Mo-molybdopterin guanine dinucleotide + diphosphate
- MobB, Molybdopterin-guanine dinucleotide biosynthesis adapter protein (COG1763): J1899_RS07390 (WP_246586609.1, 174 aa)
- ThiF, Molybdopterin biosynthesis adenylyltransferase (COG0476; EC 2.7.7.80): J1899_RS01415 (WP_214477020.1, 335 aa), J1899_RS21245 (WP_214476552.1, 339 aa)
  [molybdopterin-synthase sulfur-carrier protein]-C-terminal Gly-Gly + ATP + H(+) = [molybdopterin-synthase sulfur-carrier protein]-C-terminal Gly-Gly-AMP + diphosphate
- MoeA, Molybdopterin Mo-transferase (COG0303; EC 2.10.1.1): J1899_RS07385 (WP_214478254.1, 421 aa), J1899_RS21260 (WP_214476554.1, 637 aa), J1899_RS21265 (WP_214476556.1, 409 aa)
  adenylyl-molybdopterin + molybdate = Mo-molybdopterin + AMP + H(+)
- MoaB, Molybdopterin adenylyltransferase MoaB/MogA (COG0521; EC 2.7.7.75): J1899_RS16905 (WP_214475377.1, 170 aa)
  molybdopterin + ATP + H(+) = adenylyl-molybdopterin + diphosphate
Not found in this genome: ModC (COG4148)
